Clusters of the STRING functional association network
Organism: Pichia membranifaciens NRRL Y-2026

CIA complex, and Mrp/NBP35 ATP-binding protein: CIA1, PICMEDRAFT_12813, PICMEDRAFT_19530, CFD1, PICMEDRAFT_16781, NBP35, PICMEDRAFT_70154
Anaphase-promoting complex-dependent catabolic process: PICMEDRAFT_18498, PICMEDRAFT_18304, PICMEDRAFT_18503, PICMEDRAFT_67048, PICMEDRAFT_19118, PICMEDRAFT_15776, PICMEDRAFT_69998, PICMEDRAFT_29285, PICMEDRAFT_57429
Tetrapyrrole biosynthetic process: PICMEDRAFT_74804, PICMEDRAFT_22794, PICMEDRAFT_74022, PICMEDRAFT_15487, PICMEDRAFT_10278, PICMEDRAFT_10925, PICMEDRAFT_71621, PICMEDRAFT_70222, PICMEDRAFT_14329, PICMEDRAFT_27099
Siroheme metabolic process, and Protoporphyrinogen IX metabolic process: PICMEDRAFT_22794, PICMEDRAFT_74022, PICMEDRAFT_15487, PICMEDRAFT_10925, PICMEDRAFT_27099
Lipoic acid metabolism: PICMEDRAFT_22121, PICMEDRAFT_73104, PICMEDRAFT_73229, PICMEDRAFT_57922, PICMEDRAFT_14129
Magnesium ion transport, and XMP salvage: PICMEDRAFT_54802, PICMEDRAFT_73136, PICMEDRAFT_59556, PICMEDRAFT_27362, PICMEDRAFT_33852, PICMEDRAFT_16521
Mixed, incl. tRNA modification, and Pumilio homology domain: PICMEDRAFT_37438, PICMEDRAFT_27558, PICMEDRAFT_37070, PICMEDRAFT_74551, KAE1, PICMEDRAFT_73738, PICMEDRAFT_36093, QRI7, PICMEDRAFT_74190, PICMEDRAFT_35736, PICMEDRAFT_26849, PICMEDRAFT_73421, TSR3, PICMEDRAFT_26385, PICMEDRAFT_72358, PICMEDRAFT_73290, PICMEDRAFT_128514, PICMEDRAFT_59443, PICMEDRAFT_11454, PICMEDRAFT_73466, PICMEDRAFT_150993, PICMEDRAFT_140156, TRM5, PICMEDRAFT_41068, PICMEDRAFT_15713, PICMEDRAFT_71864, PICMEDRAFT_16013, PICMEDRAFT_23030, PICMEDRAFT_70119, PICMEDRAFT_24938, PICMEDRAFT_28523, PICMEDRAFT_70474, PICMEDRAFT_70568, PICMEDRAFT_14477, PICMEDRAFT_18969
Mixed, incl. Wybutosine metabolic process, and tRNA threonylcarbamoyladenosine modification: PICMEDRAFT_27558, PICMEDRAFT_37070, PICMEDRAFT_74551, KAE1, PICMEDRAFT_73738, QRI7, PICMEDRAFT_35736, PICMEDRAFT_26849, TSR3, PICMEDRAFT_26385, PICMEDRAFT_72358, PICMEDRAFT_73290, PICMEDRAFT_59443, TRM5, PICMEDRAFT_71864, PICMEDRAFT_23030, PICMEDRAFT_70119, PICMEDRAFT_28523, PICMEDRAFT_70474, PICMEDRAFT_14477
Wybutosine metabolic process, and DUS-like, FMN-binding domain: PICMEDRAFT_37070, PICMEDRAFT_26849, TSR3, PICMEDRAFT_72358, PICMEDRAFT_59443, TRM5, PICMEDRAFT_71864, PICMEDRAFT_28523, PICMEDRAFT_70474, PICMEDRAFT_14477
Wybutosine metabolic process: PICMEDRAFT_37070, PICMEDRAFT_59443, TRM5, PICMEDRAFT_28523, PICMEDRAFT_70474
DUS-like, FMN-binding domain, and S-adenosyl-L-methionine binding: PICMEDRAFT_26849, TSR3, PICMEDRAFT_72358, PICMEDRAFT_71864, PICMEDRAFT_14477
Gcp-like domain, and EKC/KEOPS complex: PICMEDRAFT_74551, KAE1, PICMEDRAFT_73738, QRI7, PICMEDRAFT_73290
Mixed, incl. Pumilio homology domain, and Brl1/Brr6 domain: PICMEDRAFT_37438, PICMEDRAFT_36093, PICMEDRAFT_73421, PICMEDRAFT_128514, PICMEDRAFT_11454, PICMEDRAFT_73466, PICMEDRAFT_150993, PICMEDRAFT_140156, PICMEDRAFT_41068, PICMEDRAFT_15713, PICMEDRAFT_16013, PICMEDRAFT_24938, PICMEDRAFT_70568, PICMEDRAFT_18969
Pumilio homology domain, and Clathrin-coated vesicle cargo loading: PICMEDRAFT_36093, PICMEDRAFT_73421, PICMEDRAFT_140156, PICMEDRAFT_41068, PICMEDRAFT_18969
Mixed, incl. RNA guanylyltransferase activity, and Golgi trans cisterna: PICMEDRAFT_11454, PICMEDRAFT_73466, PICMEDRAFT_15713, PICMEDRAFT_24938, PICMEDRAFT_70568
Mixed, incl. PSP1, C-terminal, and Protein of unknown function DUF1748, fungi: PICMEDRAFT_59583, PICMEDRAFT_15859, PICMEDRAFT_15943, PICMEDRAFT_70366, PICMEDRAFT_14463
Mixed, incl. Exonuclease activity, and tRNA 3-end processing: PICMEDRAFT_37730, PICMEDRAFT_37592, PICMEDRAFT_18319, PICMEDRAFT_37139, PICMEDRAFT_60574, PICMEDRAFT_74344, PICMEDRAFT_18172, PICMEDRAFT_18580, PICMEDRAFT_25453, PICMEDRAFT_27755, PICMEDRAFT_73849, PICMEDRAFT_17212, PICMEDRAFT_72343, PICMEDRAFT_33711, PICMEDRAFT_58758, PICMEDRAFT_28304, PICMEDRAFT_16533, PICMEDRAFT_72819, PICMEDRAFT_34051, PICMEDRAFT_15084, PICMEDRAFT_15148, PICMEDRAFT_72485, PICMEDRAFT_15205, PICMEDRAFT_72788, PICMEDRAFT_25010, PICMEDRAFT_31125, PICMEDRAFT_15903, PICMEDRAFT_72111, PICMEDRAFT_51566, PICMEDRAFT_72040, PICMEDRAFT_70306, PICMEDRAFT_14771, PICMEDRAFT_9926, PICMEDRAFT_21134, PICMEDRAFT_14918
Mixed, incl. tRNA 3-end processing, and Structural constituent of cell wall: PICMEDRAFT_37730, PICMEDRAFT_37592, PICMEDRAFT_37139, PICMEDRAFT_60574, PICMEDRAFT_18172, PICMEDRAFT_18580, PICMEDRAFT_73849, PICMEDRAFT_17212, PICMEDRAFT_58758, PICMEDRAFT_28304, PICMEDRAFT_16533, PICMEDRAFT_72819, PICMEDRAFT_34051, PICMEDRAFT_15084, PICMEDRAFT_15148, PICMEDRAFT_72485, PICMEDRAFT_72788, PICMEDRAFT_31125, PICMEDRAFT_15903, PICMEDRAFT_72111, PICMEDRAFT_51566, PICMEDRAFT_72040, PICMEDRAFT_70306, PICMEDRAFT_9926, PICMEDRAFT_21134
Mixed, incl. Apoptotic nuclear changes, and Yeast PIR protein repeat: PICMEDRAFT_37730, PICMEDRAFT_60574, PICMEDRAFT_18172, PICMEDRAFT_18580, PICMEDRAFT_17212, PICMEDRAFT_34051, PICMEDRAFT_72788, PICMEDRAFT_51566, PICMEDRAFT_9926, PICMEDRAFT_21134
Apoptotic nuclear changes, and Endonucleolytic cleavage involved in tRNA processing: PICMEDRAFT_37730, PICMEDRAFT_60574, PICMEDRAFT_18172, PICMEDRAFT_18580, PICMEDRAFT_51566
Mixed, incl. Exonuclease, RNase T/DNA polymerase III, and tRNA 3-terminal CCA addition: PICMEDRAFT_37592, PICMEDRAFT_37139, PICMEDRAFT_28304, PICMEDRAFT_16533, PICMEDRAFT_15084, PICMEDRAFT_15148, PICMEDRAFT_72485, PICMEDRAFT_31125, PICMEDRAFT_15903, PICMEDRAFT_72040, PICMEDRAFT_70306
ASTRA complex, and tRNA 3-terminal CCA addition: PICMEDRAFT_15084, PICMEDRAFT_15148, PICMEDRAFT_31125, PICMEDRAFT_72040, PICMEDRAFT_70306
Mixed, incl. R3H domain, and TatD related DNase: PICMEDRAFT_18319, PICMEDRAFT_27755, PICMEDRAFT_33711, PICMEDRAFT_15205, PICMEDRAFT_25010, PICMEDRAFT_14771
Mixed, incl. DHHC palmitoyltransferase, and HotDog domain superfamily: PICMEDRAFT_74930, PICMEDRAFT_74504, PICMEDRAFT_73756, PICMEDRAFT_73870, PICMEDRAFT_74043, PICMEDRAFT_170574, PICMEDRAFT_74179, PICMEDRAFT_74200, PICMEDRAFT_74226, PICMEDRAFT_73845, PICMEDRAFT_59550, PICMEDRAFT_150991, PICMEDRAFT_74146, PICMEDRAFT_72597, PICMEDRAFT_11534, PICMEDRAFT_72655, PICMEDRAFT_16544, PICMEDRAFT_71237, PICMEDRAFT_15218, PICMEDRAFT_71373, PICMEDRAFT_71463, PICMEDRAFT_25228, PICMEDRAFT_29634, PICMEDRAFT_70629, PICMEDRAFT_70315, PICMEDRAFT_70811, PICMEDRAFT_57553, PICMEDRAFT_70993
Mixed, incl. HotDog domain superfamily, and AB hydrolase 4 family: PICMEDRAFT_74504, PICMEDRAFT_73870, PICMEDRAFT_74179, PICMEDRAFT_150991, PICMEDRAFT_74146, PICMEDRAFT_72597, PICMEDRAFT_11534, PICMEDRAFT_72655, PICMEDRAFT_16544, PICMEDRAFT_71237, PICMEDRAFT_15218, PICMEDRAFT_25228, PICMEDRAFT_29634, PICMEDRAFT_70629
Mixed, incl. AB hydrolase 4 family, and HIT zinc finger: PICMEDRAFT_74504, PICMEDRAFT_150991, PICMEDRAFT_74146, PICMEDRAFT_16544, PICMEDRAFT_29634, PICMEDRAFT_70629
Cyclin, and Positive regulation of meiotic cell cycle: PICMEDRAFT_35104, PICMEDRAFT_16991, PICMEDRAFT_32115, PICMEDRAFT_19734, PICMEDRAFT_14061, PICMEDRAFT_71020
Mixed, incl. DHHC palmitoyltransferase, and VASt domain: PICMEDRAFT_74930, PICMEDRAFT_74043, PICMEDRAFT_74200, PICMEDRAFT_74226, PICMEDRAFT_73845, PICMEDRAFT_59550, PICMEDRAFT_71373, PICMEDRAFT_71463, PICMEDRAFT_70315, PICMEDRAFT_70811, PICMEDRAFT_57553, PICMEDRAFT_70993
DHHC palmitoyltransferase: PICMEDRAFT_74200, PICMEDRAFT_73845, PICMEDRAFT_59550, PICMEDRAFT_70811, PICMEDRAFT_70993
Ferric reductase like transmembrane component, and LCCL domain superfamily: PICMEDRAFT_56462, PICMEDRAFT_37632, PICMEDRAFT_59859, PICMEDRAFT_17647, PICMEDRAFT_13402, PICMEDRAFT_17820, PICMEDRAFT_17848, PICMEDRAFT_79094, PICMEDRAFT_16900, PICMEDRAFT_74118, PICMEDRAFT_59718, PICMEDRAFT_58086, PICMEDRAFT_31819, PICMEDRAFT_16040, PICMEDRAFT_31729, PICMEDRAFT_57343
Ferric reductase NAD binding domain: PICMEDRAFT_37632, PICMEDRAFT_59859, PICMEDRAFT_17820, PICMEDRAFT_17848, PICMEDRAFT_74118, PICMEDRAFT_58086, PICMEDRAFT_31819, PICMEDRAFT_16040, PICMEDRAFT_31729, PICMEDRAFT_57343
FAD-binding 8, and Protein import into peroxisome matrix, docking: PICMEDRAFT_59859, PICMEDRAFT_17820, PICMEDRAFT_16040, PICMEDRAFT_31729, PICMEDRAFT_57343
Mixed, incl. Proteolipid membrane potential modulator, and Regulation of mating-type specific transcription, DNA-templated: PICMEDRAFT_184954, PICMEDRAFT_184953, PICMEDRAFT_37090, PICMEDRAFT_37045, PICMEDRAFT_18182, PICMEDRAFT_18493, PICMEDRAFT_34378, PICMEDRAFT_74079, PICMEDRAFT_11431, PICMEDRAFT_184950, PICMEDRAFT_14502, PICMEDRAFT_70255, PICMEDRAFT_14980, PICMEDRAFT_70979
Proteolipid membrane potential modulator, and CAAX-protein geranylgeranyltransferase complex: PICMEDRAFT_37045, PICMEDRAFT_18182, PICMEDRAFT_14502, PICMEDRAFT_14980, PICMEDRAFT_70979
Regulation of mating-type specific transcription, DNA-templated, and Homeobox: PICMEDRAFT_184954, PICMEDRAFT_184953, PICMEDRAFT_37090, PICMEDRAFT_18493, PICMEDRAFT_11431, PICMEDRAFT_184950
Mixed, incl. GID complex, and Yip1 domain: PICMEDRAFT_74726, PICMEDRAFT_74355, PICMEDRAFT_17513, PICMEDRAFT_17730, PICMEDRAFT_17921, PICMEDRAFT_175670, PICMEDRAFT_16878, PICMEDRAFT_25726, PICMEDRAFT_73379, PICMEDRAFT_148512, PICMEDRAFT_23486, PICMEDRAFT_17301, PICMEDRAFT_20971, PICMEDRAFT_58623, PICMEDRAFT_31801, PICMEDRAFT_71559, PICMEDRAFT_15476, PICMEDRAFT_10346, PICMEDRAFT_31285, PICMEDRAFT_112974, PICMEDRAFT_13922, PICMEDRAFT_14470, PICMEDRAFT_18818, PICMEDRAFT_26061, PICMEDRAFT_14861
Mixed, incl. GID complex, and Yip1 domain: PICMEDRAFT_74726, PICMEDRAFT_74355, PICMEDRAFT_17513, PICMEDRAFT_17921, PICMEDRAFT_175670, PICMEDRAFT_16878, PICMEDRAFT_25726, PICMEDRAFT_73379, PICMEDRAFT_148512, PICMEDRAFT_17301, PICMEDRAFT_20971, PICMEDRAFT_58623, PICMEDRAFT_71559, PICMEDRAFT_15476, PICMEDRAFT_10346, PICMEDRAFT_112974, PICMEDRAFT_18818, PICMEDRAFT_26061, PICMEDRAFT_14861
GID complex, and SPRY domain: PICMEDRAFT_74726, PICMEDRAFT_17513, PICMEDRAFT_17921, PICMEDRAFT_73379, PICMEDRAFT_20971, PICMEDRAFT_58623, PICMEDRAFT_71559, PICMEDRAFT_15476, PICMEDRAFT_112974, PICMEDRAFT_14861
GID complex: PICMEDRAFT_17921, PICMEDRAFT_73379, PICMEDRAFT_58623, PICMEDRAFT_71559, PICMEDRAFT_112974
Mixed, incl. Yip1 domain, and PRA1 family protein: PICMEDRAFT_74355, PICMEDRAFT_16878, PICMEDRAFT_25726, PICMEDRAFT_17301, PICMEDRAFT_10346, PICMEDRAFT_18818, PICMEDRAFT_26061
